Organism: Medicago truncatula
Source: PlantRegMap
Method: promoter scan with the factor's binding motif, no further support

Genes with the motif in their promoter (692):
Medtr8g018710, Medtr4g115690, Medtr4g033005, Medtr7g013760, Medtr1g022410, Medtr7g079200, Medtr6g034550, Medtr2090s0010, Medtr1g027070, Medtr8g470840, Medtr3g012500, Medtr1g023000, Medtr3g107995, Medtr4g088135, Medtr7g089840, Medtr2g088130, Medtr5g006540, Medtr0976s0010, Medtr6g005580, Medtr2g084270, Medtr2g034900, Medtr5g023160, Medtr2g012350, Medtr4g077100, Medtr7g013590,
Medtr2g007430, Medtr3g072300, Medtr7g022360, Medtr7g087040, Medtr2g450880, Medtr5g043210, Medtr4g036170, Medtr8g068830, Medtr1g091013, Medtr8g079290, Medtr5g044680, Medtr3g467550, Medtr7g490350, Medtr7g116600, Medtr2g059050, Medtr2g036960, Medtr7g101130, Medtr3g078050, Medtr5g094040, Medtr6g033870, Medtr2g105090, Medtr4g094212, Medtr2g041340, Medtr2g014170, Medtr1g102590,
Medtr8g066190, Medtr5g040340, Medtr3g032590, Medtr2g082185, Medtr5g096980, Medtr1g052175, Medtr7g072170, Medtr2g028660, Medtr6g041990, Medtr4g057340, Medtr5g063440, Medtr5g076300, Medtr2g079750, Medtr1g069195, Medtr4g068510, Medtr2g025995, Medtr2g098920, Medtr5g012030, Medtr8g045770, Medtr2g011160, Medtr3g072930, Medtr0045s0160, Medtr5g073430, Medtr8g070075, Medtr3g105500,
Medtr4g035750, Medtr8g039570, Medtr4g119160, Medtr4g009635, Medtr5g037400, Medtr4g094428, Medtr7g024320, Medtr1g084710, Medtr1g083980, Medtr8g463740, Medtr6g034230, Medtr1g007157, Medtr0217s0070, Medtr3g102850, Medtr6g037090, Medtr3g116840, Medtr8g098820, Medtr7g099910, Medtr1g093280, Medtr4g072630, Medtr8g046240, Medtr8g066200, Medtr8g062040, Medtr8g042780, Medtr8g045110,
Medtr5g008240, Medtr6g016325, Medtr3g036160, Medtr8g085540, Medtr7g065785, Medtr3g077280, Medtr6g004810, Medtr7g079290, Medtr8g099385, Medtr5g067980, Medtr5g018140, Medtr8g062840, Medtr8g062500, Medtr8g020470, Medtr1g060010, Medtr6g080910, Medtr2g093050, Medtr1g061630, Medtr3g103050, Medtr6g445520, Medtr5g464730, Medtr0723s0010, Medtr0969s0030, Medtr3g080360, Medtr0007s0140,
Medtr8g096810, Medtr3g051430, Medtr1305s0020, Medtr4g072510, Medtr1g021250, Medtr3g464500, Medtr4g125600, Medtr2g045410, Medtr3g113220, Medtr4g012780, Medtr4g130190, Medtr5g085400, Medtr4g043690, Medtr7g104650, Medtr4g072640, Medtr1727s0010, Medtr2g026680, Medtr3g030100, Medtr8g089010, Medtr1751s0010, Medtr2g069060, Medtr8g467550, Medtr4g107730, Medtr7g056677, Medtr2g008410,
Medtr8g107280, Medtr8g017180, Medtr2160s0010, Medtr5g073400, Medtr8g015970, Medtr1g018440, Medtr1g043380, Medtr1g083910, Medtr2g090760, Medtr4g106990, Medtr0687s0010, Medtr4g089045, Medtr5g064550, Medtr2g076130, Medtr8g069590, Medtr6g024195, Medtr1g026310, Medtr2g090105, Medtr8g068560, Medtr4g131250, Medtr5g015700, Medtr4g053195, Medtr6g033765, Medtr6g072020, Medtr3g093870,
Medtr1g083320, Medtr5g036820, Medtr3g078653, Medtr2g029720, Medtr1g076210, Medtr1g088940, Medtr6g046370, Medtr4g129455, Medtr8g104590, Medtr8g105890, Medtr7g056680, Medtr8g092390, Medtr6g092790, Medtr7g021640, Medtr0550s0010, Medtr8g059230, Medtr7g112110, Medtr3g011990, Medtr7g089600, Medtr3g061780, Medtr8g086130, Medtr7g101150, Medtr1g047130, Medtr1g070195, Medtr5g082120,
Medtr3g055920, Medtr2g010150, Medtr4g104440, Medtr3g452990, Medtr3g095660, Medtr4g013190, Medtr1g054655, Medtr7g075790, Medtr6g047780, Medtr3g450390, Medtr5g069690, Medtr0992s0010, Medtr4g132980, Medtr3g033980, Medtr3g092400, Medtr5g073230, Medtr2g014730, Medtr7g031970, Medtr7g081735, Medtr3g086990, Medtr3g045020, Medtr3g104250, Medtr5g044670, Medtr4g021037, Medtr1g037540,
Medtr1g026100, Medtr5g087320, Medtr7g011100, Medtr8g465330, Medtr1g028200, Medtr3g049440, Medtr5g084750, Medtr8g080960, Medtr7g050860, Medtr2g099060, Medtr5g018290, Medtr7g108535, Medtr5g053700, Medtr4g056980, Medtr6g088470, Medtr1g070525, Medtr4g058700, Medtr0087s0080, Medtr3g013500, Medtr5g037830, Medtr8g479360, Medtr1614s0010, Medtr2g080980, Medtr5g055680, Medtr7g099040,
Medtr0006s0230, Medtr3g032470, Medtr6g015770, Medtr5g081840, Medtr8g054310, Medtr2g067450, Medtr3g080950, Medtr7g070030, Medtr5g464760, Medtr0893s0020, Medtr8g039980, Medtr4g076500, Medtr0188s0020, Medtr7g009780, Medtr3g030050, Medtr8g102032, Medtr1g089085, Medtr5g084720, Medtr2g014410, Medtr4g098825, Medtr5g082590, Medtr5g007110, Medtr4g083040, Medtr8g086020, Medtr0401s0010,
Medtr7g011673, Medtr6g084710, Medtr6g051425, Medtr4g014070, Medtr8g045460, Medtr4g052340, Medtr6g470950, Medtr7g064740, Medtr4g023710, Medtr0018s0240, Medtr6g047580, Medtr4g072330, Medtr6g005220, Medtr1g022475, Medtr8g079310, Medtr6g088460, Medtr3g086670, Medtr4g128490, Medtr0093s0130, Medtr7g090410, Medtr1g113950, Medtr3g102590, Medtr4g037015, Medtr8g099575, Medtr5g029950,
Medtr3g087910, Medtr8g469360, Medtr7g035460, Medtr3g024270, Medtr7g015680, Medtr4g049830, Medtr3g114120, Medtr2g012770, Medtr4g009520, Medtr5g013420, Medtr7g080620, Medtr5g081820, Medtr2g089450, Medtr3g115460, Medtr8g069875, Medtr1g058430, Medtr6g075850, Medtr4g113720, Medtr4g065660, Medtr4g057525, Medtr4g094832, Medtr1g040475, Medtr2g075410, Medtr4g026812, Medtr3g048687,
Medtr1g101540, Medtr7g028432, Medtr2g445370, Medtr3g102730, Medtr0137s0040, Medtr6g023460, Medtr7g073590, Medtr6g004780, Medtr8g009270, Medtr8g071190, Medtr8g009067, Medtr1g097400, Medtr3g026920, Medtr5g032930, Medtr1742s0010, Medtr4g093530, Medtr3g069570, Medtr4g075190, Medtr4g057595, Medtr5g065395, Medtr4g125900, Medtr3g449880, Medtr7g079640, Medtr0106s0030, Medtr3g008070,
Medtr1g035850, Medtr1g040325, Medtr3g116830, Medtr5g011050, Medtr6g015720, Medtr1328s0010, Medtr2g075390, Medtr2035s0010, Medtr1g021632, Medtr1g061090, Medtr8g012460, Medtr7g076540, Medtr2g102247, Medtr1781s0020, Medtr1g022065, Medtr5g031580, Medtr6g034220, Medtr5g045770, Medtr2g020400, Medtr4g031820, Medtr4g025710, Medtr8g009560, Medtr2g084745, Medtr2g043050, Medtr3g465800,
Medtr5g025825, Medtr4g120880, Medtr4g060433, Medtr4g052540, Medtr1g008180, Medtr5g076630, Medtr6g049230, Medtr4g017250, Medtr5g038610, Medtr2g010145, Medtr8g432480, Medtr4g123980, Medtr1g007880, Medtr1g107375, Medtr2g014460, Medtr4g057980, Medtr1441s0010, Medtr5g010140, Medtr2g009290, Medtr4g028130, Medtr0134s0040, Medtr1g114330, Medtr1g113955, Medtr1g057430, Medtr7g005440,
Medtr1g061540, Medtr6g053230, Medtr1g014988, Medtr7g014210, Medtr8g067220, Medtr1498s0010, Medtr6g008045, Medtr6g037550, Medtr2g027270, Medtr1g017820, Medtr8g022500, Medtr0994s0010, Medtr0018s0090, Medtr5g004960, Medtr5g034780, Medtr0333s0010, Medtr2g037460, Medtr1g048950, Medtr4g011030, Medtr2g435540, Medtr2g015080, Medtr6g016545, Medtr1g058400, Medtr4g017740, Medtr4g035735,
Medtr8g107670, Medtr6g037700, Medtr7g011710, Medtr7g077170, Medtr5g037260, Medtr5g073900, Medtr1g094740, Medtr8g075950, Medtr5g081070, Medtr8g070020, Medtr2g030610, Medtr8g070520, Medtr0268s0070, Medtr7g026990, Medtr0072s0050, Medtr1g057420, Medtr3g448950, Medtr3g055490, Medtr4g131280, Medtr2102s0010, Medtr0028s0290, Medtr5g026160, Medtr6g033725, Medtr0196s0030, Medtr2027s0010,
Medtr6g084900, Medtr6g463940, Medtr5g089340, Medtr8g464020, Medtr7g092310, Medtr1568s0020, Medtr1g097880, Medtr3g063180, Medtr7g081665, Medtr5g074820, Medtr0988s0010, Medtr4g123140, Medtr8g099390, Medtr6g037080, Medtr6g034985, Medtr3g005495, Medtr8g012200, Medtr4g028930, Medtr6g077500, Medtr1g077300, Medtr7g078610, Medtr3g467420, Medtr2g006990, Medtr5g068940, Medtr4g087140,
Medtr7g101425, Medtr3g079560, Medtr7g112020, Medtr1g029220, Medtr1g017570, Medtr0030s0400, Medtr5g022220, Medtr3g114310, Medtr1g069920, Medtr5g007130, Medtr7g069420, Medtr6g037120, Medtr1g010070, Medtr7g033320, Medtr0787s0010, Medtr5g054710, Medtr7g075470, Medtr2g093590, Medtr6g022350, Medtr1g025655, Medtr1g097250, Medtr1g022210, Medtr3g067415, Medtr4g011440, Medtr2g095250,
Medtr3g025570, Medtr7g082230, Medtr8g052495, Medtr5g010910, Medtr8g038490, Medtr8g103730, Medtr1g071630, Medtr8g099260, Medtr1g012390, Medtr1g057400, Medtr0397s0030, Medtr4g094848, Medtr2129s0010, Medtr5g035120, Medtr4g115020, Medtr3g452790, Medtr5g007410, Medtr1g038900, Medtr3g065820, Medtr4g073490, Medtr4g103835, Medtr3g106100, Medtr5g074710, Medtr7g096540, Medtr1g070395,
Medtr1g105860, Medtr3g015760, Medtr7g078860, Medtr1g041895, Medtr2g093060, Medtr4g068520, Medtr7g079480, Medtr3g453130, Medtr2g097850, Medtr3g028600, Medtr8g021360, Medtr5g007120, Medtr6g092580, Medtr1g028590, Medtr1g116875, Medtr8g023140, Medtr3g021050, Medtr3g111160, Medtr5g029600, Medtr2g060520, Medtr1g022005, Medtr8g020480, Medtr3g115450, Medtr4g478130, Medtr8g071940,
Medtr5g010530, Medtr5g033840, Medtr6g472260, Medtr1g017830, Medtr8g062145, Medtr7g088060, Medtr2g023950, Medtr4g094435, Medtr1218s0010, Medtr1576s0010, Medtr2g058680, Medtr4g092360, Medtr6g033005, Medtr2g046520, Medtr7g034465, Medtr4g019990, Medtr3g117010, Medtr1g069840, Medtr5g023660, Medtr5g069900, Medtr5g075410, Medtr3g058620, Medtr2g035210, Medtr3g008040, Medtr4g093535,
Medtr1g026430, Medtr7g103930, Medtr8g099650, Medtr3g070650, Medtr2g085110, Medtr7g087180, Medtr8g096170, Medtr7g070800, Medtr1g058410, Medtr3g462480, Medtr7g033015, Medtr0012s0280, Medtr7g104490, Medtr7g032110, Medtr5g066450, Medtr4g019280, Medtr1g058800, Medtr1g048970, Medtr3g073940, Medtr4g015630, Medtr2g072970, Medtr5g005710, Medtr4g013345, Medtr4g132165, Medtr2g048860,
Medtr4g072500, Medtr4g117850, Medtr0960s0010, Medtr5g081160, Medtr1g099815, Medtr8g445980, Medtr3g109050, Medtr4g078350, Medtr2g081225, Medtr1g023140, Medtr4g109100, Medtr8g006725, Medtr6g033955, Medtr4g129580, Medtr6g007887, Medtr7g051170, Medtr1g040145, Medtr7g006890, Medtr5g082700, Medtr5g005540, Medtr8g092370, Medtr3g117680, Medtr6g027670, Medtr4g057487, Medtr5g067270,
Medtr2g055250, Medtr2g023980, Medtr5g074760, Medtr5g095100, Medtr5g045630, Medtr6g026850, Medtr3g109880, Medtr3g097290, Medtr4g051540, Medtr3g053170, Medtr3g025550, Medtr1g105685, Medtr5g071980, Medtr2g046430, Medtr4g019560, Medtr7g089830, Medtr5g092085, Medtr8g061950, Medtr4g084520, Medtr7g060830, Medtr8g028220, Medtr5g005970, Medtr5g077770, Medtr2g013150, Medtr1g103830,
Medtr1g073940, Medtr2g437810, Medtr4g073980, Medtr4g057745, Medtr1g110670, Medtr2g039545, Medtr5g080800, Medtr1g014450, Medtr1g035410, Medtr4g091220, Medtr6g452920, Medtr7g029145, Medtr6g075270, Medtr3g078070, Medtr5g020980, Medtr7g028735, Medtr2g025950, Medtr3g054280, Medtr5g087070, Medtr5g006815, Medtr1g077880, Medtr5g044860, Medtr4g005130, Medtr5g076740, Medtr7g071850,
Medtr5g044800, Medtr5g067815, Medtr5g040780, Medtr1g105850, Medtr5g086810, Medtr2g081540, Medtr7g021350, Medtr8g031370, Medtr3g011680, Medtr5g059910, Medtr7g097200, Medtr1g052610, Medtr7g066780, Medtr1g102300, Medtr1592s0010, Medtr1g078190, Medtr7g087540

Regulon: Medtr3g009470 targets
